N(7)-methylguanine-tRNA biosynthesis in Paracoccus seriniphilus

Class: tRNA modification. Proteins placed by automatic annotation (unreviewed entries).

Member: tRNA (guanine(46)-N(7))-methyltransferase (EC 2.1.1.33). Genes: trmB (SAMN05444959_102213, A0A239PN14)
  guanosine(46) in tRNA + S-adenosyl-L-methionine = N(7)-methylguanosine(46) in tRNA + S-adenosyl-L-homocysteine [RHEA:42708]
